L-methionine biosynthesis via de novo pathway in Neisseria wadsworthii 9715

Class: Amino-acid biosynthesis. Proteins placed by automatic annotation (unreviewed entries).

Sub-pathway: L-homoserine from L-aspartate
Step 1 of 3: aspartate kinase (EC 2.7.2.4). Genes: lysC (HMPREF9370_1070, G4CPR0)
  L-aspartate + ATP = 4-phospho-L-aspartate + ADP [RHEA:23776]
Step 2 of 3: aspartate-semialdehyde dehydrogenase (EC 1.2.1.11). Genes: asd (HMPREF9370_2397, G4CTI7)
  L-aspartate 4-semialdehyde + phosphate + NADP(+) = 4-phospho-L-aspartate + NADPH + H(+) [RHEA:24284]

Sub-pathway: O-succinyl-L-homoserine from L-homoserine
Step 1 of 1: homoserine O-succinyltransferase (EC 2.3.1.46). Genes: metX (HMPREF9370_1603, G4CR93)
  L-homoserine + succinyl-CoA = O-succinyl-L-homoserine + CoA [RHEA:22008]

Sub-pathway: L-homocysteine from O-succinyl-L-homoserine
Step 1 of 1. Genes: metZ (HMPREF9370_1156, G4CPZ6)
  O-succinyl-L-homoserine + hydrogen sulfide = L-homocysteine + succinate [RHEA:27826]

Sub-pathway: L-methionine from L-homocysteine (MetE route)
Step 1 of 1: 5-methyltetrahydropteroyltriglutamate--homocysteine S-methyltransferase (EC 2.1.1.14). Genes: metE (HMPREF9370_0642, G4CNI3)
  5-methyltetrahydropteroyltri-L-glutamate + L-homocysteine = tetrahydropteroyltri-L-glutamate + L-methionine [RHEA:21196]

Not placed at a step:
Other members. Genes: thrA (HMPREF9370_1035, G4CPM5)
